Guanine degradation in Neurospora crassa OR74A

Class: Purine metabolism. Proteins placed by automatic annotation (unreviewed entries).

Sub-pathway: xanthine from guanine
Step 1 of 1: guanine deaminase (EC 3.5.4.3). Genes: NCU09621 (Q1K8M4)
  guanine + H2O + H(+) = xanthine + NH4(+) [RHEA:14665]

Not placed at a step:
Other members. Genes: NCU07309 (Q7SA53)
